Aromatic Compound degradation in Lutibacter profundi LP1
Subsystem of EMBL GEMs Lutibacter profundi LP1, a genome-scale metabolic model of Lutibacter profundi LP1. It holds 6 reactions and 1 gene.
The model file names no subsystems; reactions are grouped by the subsystem or pathway that their identifiers have in BiGG, VMH, KEGG or MetaCyc, so a group may be only a fragment of its pathway.

reaction | equation | compartment | EC | gene rule | PMID
BCOALIG2: 4-hydroxybenzoate--coenzyme A ligase | 4-Hydroxybenzoate + ATP + CoA → AMP + Diphosphate + 4 hydroxybenoyl CoA | cytosol | 6.2.1.27 | - | -
SUCBZT2: Succinyl:4-hydroxybenzoate CoA transferase | 4-Hydroxybenzoate + Succinyl-CoA ⇌ Succinate + 4 hydroxybenoyl CoA | cytosol | - | WP_068207820.1 | -
SUCBZT1: Succinyl:benzoate CoA transferase | 4 H+ + Succinyl-CoA + Benzoate ⇌ Succinate + Benzoyl-CoA | cytosol | - | WP_068207820.1 | -
BZALDH: Benzyl alcohol dehydrogenase | NAD+ + Benzyl alcohol ⇌ H+ + NADH + Benzaldehyde | cytosol | 1.1.1.90 | - | -
BZDH: Benzaldehyde dehydrogenase | H2O + NAD+ + Benzaldehyde → 2 H+ + NADH + Benzoate | cytosol | 1.2.1.29 | - | -
BCOALIG: Benzoate CoA ligase | ATP + CoA + 4 H+ + Benzoate → AMP + Diphosphate + Benzoyl-CoA | cytosol | 6.2.1.25 | - | -